Coenzyme metabolism > iron-sulfur cluster assembly machinery > cytosolic CIA system > transfer phase > carrier protein (CIA2/AE7)
Magnolia biondii, MapMan bin assignment (PLAZA 5.0)

Identifier: 7.11.3.2.2
Parent bin: Coenzyme metabolism > iron-sulfur cluster assembly machinery > cytosolic CIA system > transfer phase

Genes assigned to this bin (1):
- MBI16_g31003_MAGBIO
